Ectoine biosynthesis in Piscibacillus halophilus

Class: Amine and polyamine biosynthesis. Proteins placed by automatic annotation (unreviewed entries).

Sub-pathway: L-ectoine from L-aspartate 4-semialdehyde
Step 1 of 3: diaminobutyrate--2-oxoglutarate transaminase (EC 2.6.1.76). Genes: SAMN05216362_105107 (A0A1H9CMF1)
  L-2,4-diaminobutanoate + 2-oxoglutarate = L-aspartate 4-semialdehyde + L-glutamate [RHEA:11160]
Step 2 of 3: diaminobutyrate acetyltransferase (EC 2.3.1.178). Genes: ectA (SAMN05216362_105108, A0A1H9CM54)
  L-2,4-diaminobutanoate + acetyl-CoA = (2S)-4-acetamido-2-aminobutanoate + CoA + H(+) [RHEA:16901]
Step 3 of 3: ectoine synthase (EC 4.2.1.108). Genes: ectC (SAMN05216362_105106, A0A1H9CNG8)
  (2S)-4-acetamido-2-aminobutanoate = L-ectoine + H2O [RHEA:17281]
